Pathway: RNA polymerase - Dyella kyungheensis
KEGG pathway dky03020
Organism: Dyella kyungheensis (Prokaryotes > Bacteria > other Gammaproteobacteria > Dyella)
Genes are placed on KEGG's reference pathway by orthology. The organism may not use every step.
Only part of this genome's gene assignments is listed here.
Class: Genetic Information Processing > Transcription

## Genes
- rpoB (ACN9MB_16655): DNA-directed RNA polymerase subunit beta [K03043; EC 2.7.7.6]
- rpoC (ACN9MB_16650): DNA-directed RNA polymerase subunit beta' [K03046; EC 2.7.7.6]
- rpoZ (ACN9MB_19305): DNA-directed RNA polymerase subunit omega [K03060; EC 2.7.7.6]
